MapMan bin: Amino acid metabolism > amino acid racemization
Species: Spirodela polyrhiza
Database: MapMan bin assignment (PLAZA 5.0)
Identifier: 4.3
Parent bin: Amino acid metabolism
Child terms with annotated genes: Amino acid metabolism > amino acid racemization > PLP-dependent serine racemase (1); Amino acid metabolism > amino acid racemization > PLP-independent amino acid racemase (2)

Amino acid metabolism > amino acid racemization > PLP-dependent serine racemase (1):
- Spipo11G0053200

Amino acid metabolism > amino acid racemization > PLP-independent amino acid racemase (2):
Spipo0G0103800, Spipo0G0164800
